Organism: Caenorhabditis elegans

Subunits
Putative succinate dehydrogenase [ubiquinone] cytochrome b small subunit, mitochondrial (sdhd-1, UniProt O62215). Membrane-anchoring subunit of succinate dehydrogenase (SDH) that is involved in complex II of the mitochondrial electron transport chain and is responsible for transferring electrons from succinate to ubiquinone (coenzyme Q).
Succinate dehydrogenase cytochrome b560 subunit, mitochondrial (mev-1, UniProt P41956). Membrane-anchoring subunit of succinate dehydrogenase (SDH) that is involved in complex II of the mitochondrial electron transport chain and is responsible for transferring electrons from succinate to ubiquinone (coenzyme Q) (By similarity). Mediates resistance to enteropathogenic E.coli infection (PubMed:16091039).
Succinate dehydrogenase [ubiquinone] iron-sulfur subunit, mitochondrial (sdhb-1, UniProt O44075), EC 1.3.5.1. Iron-sulfur protein (IP) subunit of succinate dehydrogenase (SDH) that is involved in complex II of the mitochondrial electron transport chain and is responsible for transferring electrons from succinate to ubiquinone (coenzyme Q).
Succinate dehydrogenase [ubiquinone] flavoprotein subunit, mitochondrial (sdha-1, UniProt Q34089), EC 1.3.5.1. Flavoprotein (FP) subunit of succinate dehydrogenase (SDH) that is involved in complex II of the mitochondrial electron transport chain and is responsible for transferring electrons from succinate to ubiquinone (coenzyme Q).

Enzyme or complex: mutant succinate dehydrogenase